Organism: Capsicum annuum
Source: MapMan bin assignment (PLAZA 5.0)

Substrate adaptor of SCF ubiquitin ligase (6):
CAN.G1006.27 CAN.G1209.35 CAN.G1697.4 CAN.G424.18 CAN.G426.32 CAN.G473.151

Transcriptional repressor (28):
CAN.G1774.7, CAN.G170.9, CAN.G134.91, CAN.G1449.4, CAN.G771.14, CAN.G165.21, CAN.G610.22, CAN.G1143.17, CAN.G789.1, CAN.G524.12, CAN.G626.14, CAN.G438.38, CAN.G950.19, CAN.G438.49, CAN.G626.15, CAN.G536.15, CAN.G2492.2, CAN.G638.78, CAN.G723.27, CAN.G395.23, CAN.G508.14, CAN.G1230.5, CAN.G566.13, CAN.G138.3, CAN.G1072.2,
CAN.G438.48, CAN.G395.21, CAN.G1449.3

Mediator (3):
CAN.G106.14, CAN.G600.4, CAN.G63.5

MapMan bin: Phytohormone action > auxin > perception and signal transduction
Identifier: 11.2.2
Parent bin: Phytohormone action > auxin
Child terms with annotated genes: Phytohormone action > auxin > perception and signal transduction > substrate adaptor of SCF ubiquitin ligase (TIR1/AFB) (6); Phytohormone action > auxin > perception and signal transduction > transcriptional repressor (IAA/AUX) (28); Phytohormone action > auxin > perception and signal transduction > signal mediator (ARF7/ARF19) (3)
